Ligand: si:dkey-225f5.5
Organism: Danio rerio

Receptors in cell-cell communication lists:
KLRK1_HCST: listed by CellChatDB; NKG2D signalling; cell-cell contact; PMID 24223577